pyruvate fermentation to (S)-lactate

Organism: Musa balbisiana
Source: MbalbisianaCyc enzyme list, placed on PMN pathways by enzyme name (computationally predicted pathway/genome database)

Identifier: PWY-5481
Synonyms: pyruvic acid fermentation to L-lactic acid
Pathway class: Pyruvate Fermentation to Lactate
Evidence in the reference record: computational

Summary (from the reference record of this pathway):
Pyruvate, the final product of glycolysis, is often converted to lactate in the absence of oxygen. The reaction helps the organism alleviate excess of reducing power in the form of NADH. The enzyme catalyzing this reaction, lactate dehydrogenase, is found in most organisms, including both prokaryotes and eukaryotes. Although there is evidence for protein with similarity to lactate dehydrogenase in Arabidopsis, the biochemical activity and biological importance of this enzyme has not been characterized in this species. But, there is evidence that lactose dehydrogenase transcripts are up-regulated in other plant species, such as tomato, under anoxic conditions. An accompanying rise in lactate dehydrogenase activity occurs under these conditions [PMID 9426593]. pyruvate, the final product of glycolysis, is often converted to lactate in the absence of oxygen. The reaction helps the organism alleviate excess of reducing power in the form of NADH. The enzyme catalyzing this reaction, lactate dehydrogenase, is found in most organisms, including both prokaryotes and eukaryotes.

Reactions in order:
1. pyruvate + NADH + H+ <=> (S)-lactate + NAD+ (EC 1.1.1.27; L-LACTATE-DEHYDROGENASE-RXN)
   enzyme: L-lactate dehydrogenase, encoded by ITC1587_BCHR6_G16337, ITC1587_BCHR7_G19151, ITC1587_BCHR7_G19152, ITC1587_BCHR1_G01781

Genes (4): ITC1587_BCHR6_G16337, ITC1587_BCHR7_G19151, ITC1587_BCHR7_G19152, ITC1587_BCHR1_G01781
